Pathway: Glutathione metabolism - Dermatobacter hominis
KEGG pathway dhi00480
Organism: Dermatobacter hominis (Prokaryotes > Bacteria > Actinomycetota > Dermatobacter)
The steps and any description are KEGG's general ones. This genome's genes are matched to them by orthology.
Class: Metabolism > Metabolism of other amino acids

Reactions:
L-Glutamate => gamma-L-Glutamyl-L-cysteine. ATP + L-Glutamate + L-Cysteine <=> ADP + Orthophosphate + gamma-L-Glutamyl-L-cysteine (R00894, EC 6.3.2.2). Catalysed by glutamate---cysteine ligase / carboxylate-amine ligase: LH044_05065, LH044_08350.
Glutathione => Glutathione disulfide. Hydrogen peroxide + 2 Glutathione <=> Glutathione disulfide + 2 H2O (R00274, EC 1.11.1.9). Catalysed by glutathione peroxidase: LH044_12765.
Glutathione => Cys-Gly + L-Glutamate. Glutathione + H2O <=> Cys-Gly + L-Glutamate (R00494, EC 3.4.19.13). Catalysed by gamma-glutamyltranspeptidase / glutathione hydrolase: LH044_05785.
Cys-Gly => Glycine + L-Cysteine. Cys-Gly + H2O <=> L-Cysteine + Glycine (R00899, EC 3.4.11.1). Catalysed by leucyl aminopeptidase: LH044_19775.
Glutathione + L-Amino acid => (5-L-Glutamyl)-L-amino acid + Cys-Gly. Glutathione + L-Amino acid <=> Cys-Gly + (5-L-Glutamyl)-L-amino acid (R01262, EC 2.3.2.2). Catalysed by gamma-glutamyltranspeptidase / glutathione hydrolase: LH044_05785.
R-S-Glutathione => R-S-Cysteinylglycine + L-Glutamate. R-S-Glutathione + H2O <=> R-S-Cysteinylglycine + L-Glutamate (R03916, EC 2.3.2.2). Catalysed by gamma-glutamyltranspeptidase / glutathione hydrolase: LH044_05785.
R-S-Cysteinylglycine => S-Substituted L-cysteine + Glycine. R-S-Cysteinylglycine + H2O <=> S-Substituted L-cysteine + Glycine (R04951, EC 3.4.11.1). Catalysed by leucyl aminopeptidase: LH044_19775.
NADP+ => NADPH. Isocitrate + NADP+ <=> 2-Oxoglutarate + CO2 + NADPH + H+ (R00267, EC 1.1.1.42). Catalysed by isocitrate dehydrogenase: LH044_10445.
NADP+ => NADPH. 6-Phospho-D-gluconate + NADP+ <=> D-Ribulose 5-phosphate + CO2 + NADPH + H+ (R01528, EC 1.1.1.44). Catalysed by 6-phosphogluconate dehydrogenase: gnd (LH044_18555).
NADP+ => NADPH. beta-D-Glucose 6-phosphate + NADP+ <=> D-Glucono-1,5-lactone 6-phosphate + NADPH + H+ (R02736, EC 1.1.1.363, 1.1.1.49). Catalysed by glucose-6-phosphate 1-dehydrogenase: zwf (LH044_00970), zwf (LH044_18695).

Compounds on the reference map, across all species:
NADPH; NADP+; Acetyl-CoA; L-Glutamate; Glycine; Glutathione; Ascorbate; L-Ornithine; L-Cysteine; Glutathione disulfide; Putrescine; L-Amino acid; Spermidine; gamma-L-Glutamyl-L-cysteine; Spermine; RX; Cys-Gly; Cadaverine; 5-Oxoproline; Trypanothione; R-S-Glutathione; Trypanothione disulfide; Bis-gamma-glutamylcystine; (5-L-Glutamyl)-L-amino acid; Dehydroascorbate; S-Substituted L-cysteine; S-Substituted N-acetyl-L-cysteine; R-S-Cysteinylglycine; Glutathionylspermidine; Glutathionylspermine; Bis(glutathionyl)spermine; Bis(glutathionyl)spermine disulfide; Aminopropylcadaverine; Glutathionylaminopropylcadaverine; Homotrypanothione; Homotrypanothione disulfide; Tryparedoxin; Tryparedoxin disulfide

Related pathways:
Arginine biosynthesis; Alanine, aspartate and glutamate metabolism; Cysteine and methionine metabolism; Taurine and hypotaurine metabolism; Cyanoamino acid metabolism
